L-methionine biosynthesis via de novo pathway in Rossellomorea marisflavi

Class: Amino-acid biosynthesis. Proteins placed by automatic annotation (unreviewed entries).

Sub-pathway: L-homoserine from L-aspartate
Step 1 of 3: aspartate kinase (EC 2.7.2.4). Genes: AF331_20070 (A0A0M0FZZ7), AF331_16995 (A0A0M0G2I0), AF331_06255 (A0A0M0GQM6), AF331_01080 (A0A0M0GRK8)
  L-aspartate + ATP = 4-phospho-L-aspartate + ADP [RHEA:23776]
Step 2 of 3: aspartate-semialdehyde dehydrogenase (EC 1.2.1.11). Genes: asd (AF331_06260, A0A0M0GS67)
  L-aspartate 4-semialdehyde + phosphate + NADP(+) = 4-phospho-L-aspartate + NADPH + H(+) [RHEA:24284]
Step 3 of 3: homoserine dehydrogenase (EC 1.1.1.3). Genes: AF331_16990 (A0A0M0G2Z7), AF331_14680 (A0A0M0G6P4)
  L-homoserine + NADP(+) = L-aspartate 4-semialdehyde + NADPH + H(+) [RHEA:15761]

Sub-pathway: L-methionine from L-homocysteine (MetE route)
Step 1 of 1: 5-methyltetrahydropteroyltriglutamate--homocysteine S-methyltransferase (EC 2.1.1.14). Genes: metE (AF331_10325, A0A0M0G4V9)
  5-methyltetrahydropteroyltri-L-glutamate + L-homocysteine = tetrahydropteroyltri-L-glutamate + L-methionine [RHEA:21196]

Sub-pathway: L-methionine from L-homocysteine (MetH route)
Step 1 of 1: methionine synthase (EC 2.1.1.13). Genes: AF331_05750 (A0A0M0GQD7)
  (6S)-5-methyl-5,6,7,8-tetrahydrofolate + L-homocysteine = (6S)-5,6,7,8-tetrahydrofolate + L-methionine [RHEA:11172]

Sub-pathway: O-acetyl-L-homoserine from L-homoserine
Step 1 of 1: homoserine O-acetyltransferase (EC 2.3.1.31). Genes: metXA (AF331_15970, A0A0M0G1H4)
  L-homoserine + acetyl-CoA = O-acetyl-L-homoserine + CoA [RHEA:13701]
